Trehalose biosynthesis in Drosophila sechellia

Class: Glycan biosynthesis. Proteins placed by automatic annotation (unreviewed entries).

Member: trehalose-phosphatase (EC 3.1.3.12). Genes: Dsec\GM16411 (Dsec_GM16411, B4HY57), Dsec\GM16422 (Dsec_GM16422, B4HY58)
  alpha,alpha-trehalose 6-phosphate + H2O = alpha,alpha-trehalose + phosphate [RHEA:23420]
